Organism: Nocardiopsis dassonvillei subsp. dassonvillei DSM 43111. Proteins placed by automatic annotation (unreviewed entries).

Sub-pathway: N(2)-acetyl-L-ornithine from L-glutamate
Step 1 of 4: amino-acid N-acetyltransferase (EC 2.3.1.1); glutamate N-acetyltransferase (EC 2.3.1.35). Genes: argJ (Ndas_4213, D7AV55)
  L-glutamate + acetyl-CoA = N-acetyl-L-glutamate + CoA + H(+) [RHEA:24292]
  N(2)-acetyl-L-ornithine + L-glutamate = N-acetyl-L-glutamate + L-ornithine [RHEA:15349]
Step 2 of 4: acetylglutamate kinase (EC 2.7.2.8). Genes: argB (Ndas_3059, D7B1P3)
  N-acetyl-L-glutamate + ATP = N-acetyl-L-glutamyl 5-phosphate + ADP [RHEA:14629]
Step 3 of 4: N-acetyl-gamma-glutamyl-phosphate reductase (EC 1.2.1.38). Genes: argC (Ndas_3061, D7B1P5)
  N-acetyl-L-glutamate 5-semialdehyde + phosphate + NADP(+) = N-acetyl-L-glutamyl 5-phosphate + NADPH + H(+) [RHEA:21588]
Step 4 of 4: acetylornithine transaminase (EC 2.6.1.11). Genes: argD (Ndas_3058, D7B1P2)
  N(2)-acetyl-L-ornithine + 2-oxoglutarate = N-acetyl-L-glutamate 5-semialdehyde + L-glutamate [RHEA:18049]

Sub-pathway: carbamoyl phosphate from bicarbonate
Step 1 of 1: carbamoyl-phosphate synthase (glutamine-hydrolyzing) (EC 6.3.5.5). Genes: carA (Ndas_3103, D7B1T6)
  hydrogencarbonate + L-glutamine + 2 ATP + H2O = carbamoyl phosphate + L-glutamate + 2 ADP + phosphate + 2 H(+) [RHEA:18633]
  L-glutamine + H2O = L-glutamate + NH4(+) [RHEA:15889]
Step 1 of 1: carbamoyl-phosphate synthase (glutamine-hydrolyzing) (EC 6.3.5.5); carbamoyl-phosphate synthase (ammonia) (EC 6.3.4.16). Genes: carB (Ndas_3102, D7B1T5)
  hydrogencarbonate + L-glutamine + 2 ATP + H2O = carbamoyl phosphate + L-glutamate + 2 ADP + phosphate + 2 H(+) [RHEA:18633]
  hydrogencarbonate + NH4(+) + 2 ATP = carbamoyl phosphate + 2 ADP + phosphate + 2 H(+) [RHEA:18029]

Sub-pathway: L-arginine from L-ornithine and carbamoyl phosphate
Step 2 of 3: argininosuccinate synthase (EC 6.3.4.5). Genes: argG (Ndas_3484, D7B490)
  L-citrulline + L-aspartate + ATP = 2-(N(omega)-L-arginino)succinate + AMP + diphosphate + H(+) [RHEA:10932]
Step 3 of 3: argininosuccinate lyase (EC 4.3.2.1). Genes: argH (Ndas_3055, D7B1N9)
  2-(N(omega)-L-arginino)succinate = fumarate + L-arginine [RHEA:24020]

Not placed at a step:
Other members. Genes: argR (Ndas_3056, D7B1P0)

Pathway: L-arginine biosynthesis (amino-acid biosynthesis) in Nocardiopsis dassonvillei subsp. dassonvillei DSM 43111.
